# Inositol phosphate metabolism - Colias croceus (clouded yellow)
KEGG pathway ccrc00562
Organism: Colias croceus (clouded yellow) (Eukaryotes > Animals > Insects > Lepidoptera)
Projected from a reference pathway through KEGG orthologs, so not all of it need apply to this organism.
Class: Metabolism > Carbohydrate metabolism

[Inositol phosphate metabolism, PI=> PIP2 => Ins(1,4,5)P3 => Ins(1,3,4,5)P4 (module M00130, complete in this genome)]
Step 1: 1-Phosphatidyl-D-myo-inositol => 1-Phosphatidyl-1D-myo-inositol 4-phosphate. ATP + 1-Phosphatidyl-D-myo-inositol <=> ADP + 1-Phosphatidyl-1D-myo-inositol 4-phosphate (R03361, EC 2.7.1.67). Catalysed by phosphatidylinositol 4-kinase A: Pi4KIIIalpha (123700020); phosphatidylinositol 4-kinase type 2: Pi4KIIalpha (123700741); phosphatidylinositol 4-kinase B: fwd (123692972).
Step 2: 1-Phosphatidyl-1D-myo-inositol 4-phosphate => 1-Phosphatidyl-D-myo-inositol 4,5-bisphosphate. ATP + 1-Phosphatidyl-1D-myo-inositol 4-phosphate <=> ADP + 1-Phosphatidyl-D-myo-inositol 4,5-bisphosphate (R03469, EC 2.7.1.68). Catalysed by 1-phosphatidylinositol-4-phosphate 5-kinase: PIP5K59B (123703928).
Step 3: 1-Phosphatidyl-D-myo-inositol 4,5-bisphosphate => D-myo-Inositol 1,4,5-trisphosphate. 1-Phosphatidyl-D-myo-inositol 4,5-bisphosphate + H2O <=> D-myo-Inositol 1,4,5-trisphosphate + 1,2-Diacyl-sn-glycerol (R03435, EC 3.1.4.11). Catalysed by phosphatidylinositol phospholipase C, gamma-1: sl (123705175); phosphatidylinositol phospholipase C, beta: Plc21C (123693950), norpA (123697143); phosphatidylinositol phospholipase C, epsilon: 123702315.
Step 4: D-myo-Inositol 1,4,5-trisphosphate => 1D-myo-Inositol 1,3,4,5-tetrakisphosphate. ATP + D-myo-Inositol 1,4,5-trisphosphate <=> ADP + 1D-myo-Inositol 1,3,4,5-tetrakisphosphate (R03433, EC 2.7.1.127). Catalysed by 1D-myo-inositol-triphosphate 3-kinase: IP3K1 (123691073), IP3K2 (123697438).

[Inositol phosphate metabolism, Ins(1,3,4)P3 => phytate (module M00132, complete in this genome)]
Step 1: 1D-myo-Inositol 1,3,4-trisphosphate => 1D-myo-Inositol 1,3,4,6-tetrakisphosphate. ATP + 1D-myo-Inositol 1,3,4-trisphosphate <=> ADP + 1D-myo-Inositol 1,3,4,6-tetrakisphosphate (R03429, EC 2.7.1.159). Catalysed by inositol-1,3,4-trisphosphate 5/6-kinase / inositol-tetrakisphosphate 1-kinase: 123697388.
Step 2: 1D-myo-Inositol 1,3,4,6-tetrakisphosphate => 1D-myo-Inositol 1,3,4,5,6-pentakisphosphate. ATP + 1D-myo-Inositol 1,3,4,6-tetrakisphosphate <=> ADP + 1D-myo-Inositol 1,3,4,5,6-pentakisphosphate (R03478, EC 2.7.1.140). Catalysed by inositol-polyphosphate multikinase: Ipk2 (123697927).
Step 3: 1D-myo-Inositol 1,3,4,5,6-pentakisphosphate => Phytic acid. Phytic acid + ADP <=> 1D-myo-Inositol 1,3,4,5,6-pentakisphosphate + ATP (R05202, EC 2.7.1.158). Catalysed by inositol-pentakisphosphate 2-kinase: Ipk1 (123696529).

[Inositol phosphate metabolism, Ins(1,3,4,5)P4 => Ins(1,3,4)P3 => myo-inositol (module M00131, partly present)]
Step 1: 1D-myo-Inositol 1,3,4,5-tetrakisphosphate => 1D-myo-Inositol 1,3,4-trisphosphate. 1D-myo-Inositol 1,3,4,5-tetrakisphosphate + H2O <=> 1D-myo-Inositol 1,3,4-trisphosphate + Orthophosphate (R03430, EC 3.1.3.56). Catalysed by inositol polyphosphate 5-phosphatase INPP5J/K: 123696315.
Step 2: 1D-myo-Inositol 1,3,4-trisphosphate => D-myo-Inositol 3,4-bisphosphate. 1D-myo-Inositol 1,3,4-trisphosphate + H2O <=> D-myo-Inositol 3,4-bisphosphate + Orthophosphate (R03427, EC 3.1.3.57). Catalysed by inositol polyphosphate 1-phosphatase: Ipp (123693372).
Step 3: D-myo-Inositol 3,4-bisphosphate => 1D-myo-Inositol 3-phosphate. Reaction R04372. No gene is listed for this step.
Step 4: 1D-myo-Inositol 3-phosphate => myo-Inositol. 1D-myo-Inositol 3-phosphate + H2O <=> myo-Inositol + Orthophosphate (R01187, EC 3.1.3.25). Catalysed by myo-inositol-1(or 4)-monophosphatase: 123695299.

[Further reactions]
* 1-Phosphatidyl-D-myo-inositol => Inositol 1-phosphate. 1-Phosphatidyl-D-myo-inositol + H2O <=> Inositol 1-phosphate + 1,2-Diacyl-sn-glycerol (R03332, EC 3.1.4.11). Catalysed by phosphatidylinositol phospholipase C, gamma-1: sl; phosphatidylinositol phospholipase C, beta: Plc21C, norpA; phosphatidylinositol phospholipase C, epsilon: 123702315.
* Inositol 1-phosphate => myo-Inositol. Inositol 1-phosphate + H2O <=> myo-Inositol + Orthophosphate (R01185, EC 3.1.3.25). Catalysed by myo-inositol-1(or 4)-monophosphatase: 123695299.
* 3-Oxopropanoate => Acetyl-CoA. 3-Oxopropanoate + CoA + NAD+ <=> Acetyl-CoA + CO2 + NADH + H+ (R00705, EC 1.2.1.18, 1.2.1.27). Catalysed by malonate-semialdehyde dehydrogenase (acetylating) / methylmalonate-semialdehyde dehydrogenase: 123697403.
* 3-Oxopropanoate => Acetyl-CoA. 3-Oxopropanoate + CoA + NADP+ <=> Acetyl-CoA + CO2 + NADPH + H+ (R00706, EC 1.2.1.18). Catalysed by malonate-semialdehyde dehydrogenase (acetylating) / methylmalonate-semialdehyde dehydrogenase: 123697403.
* Glycerone phosphate => D-Glyceraldehyde 3-phosphate. D-Glyceraldehyde 3-phosphate <=> Glycerone phosphate (R01015, EC 5.3.1.1). Catalysed by triosephosphate isomerase (TIM): Tpi (123705514).
* myo-Inositol => D-Glucuronate. myo-Inositol + Oxygen <=> D-Glucuronate + H2O (R01184, EC 1.13.99.1). Catalysed by inositol oxygenase: 123700459, 123700527, 123705471.
* myo-Inositol => 1-Phosphatidyl-D-myo-inositol. CDP-diacylglycerol + myo-Inositol <=> CMP + 1-Phosphatidyl-D-myo-inositol (R01802, EC 2.7.8.11). Catalysed by CDP-diacylglycerol--inositol 3-phosphatidyltransferase: Pis (123700350).
* 1-Phosphatidyl-D-myo-inositol => 1-Phosphatidyl-1D-myo-inositol 3-phosphate. ATP + 1-Phosphatidyl-D-myo-inositol <=> ADP + 1-Phosphatidyl-1D-myo-inositol 3-phosphate (R03362, EC 2.7.1.137, 2.7.1.154). Catalysed by phosphatidylinositol 3-kinase: Pi3K59F (123698763); phosphatidylinositol-4-phosphate 3-kinase: Pi3K68D (123691589).
* 1-Phosphatidyl-1D-myo-inositol 3-phosphate => 1-Phosphatidyl-D-myo-inositol. 1-Phosphatidyl-1D-myo-inositol 3-phosphate + H2O <=> 1-Phosphatidyl-D-myo-inositol + Orthophosphate (R03363, EC 3.1.3.67). Catalysed by phosphatidylinositol-3,4,5-trisphosphate 3-phosphatase and dual-specificity protein phosphatase PTEN: Pten (123697674).
* Phosphatidylinositol-3,4,5-trisphosphate => 1-Phosphatidyl-D-myo-inositol 4,5-bisphosphate. Phosphatidylinositol-3,4,5-trisphosphate + H2O <=> 1-Phosphatidyl-D-myo-inositol 4,5-bisphosphate + Orthophosphate (R04513, EC 3.1.3.67). Catalysed by phosphatidylinositol-3,4,5-trisphosphate 3-phosphatase and dual-specificity protein phosphatase PTEN: Pten.
* 1-Phosphatidyl-D-myo-inositol 4,5-bisphosphate => 1-Phosphatidyl-1D-myo-inositol 4-phosphate. 1-Phosphatidyl-D-myo-inositol 4,5-bisphosphate + H2O <=> 1-Phosphatidyl-1D-myo-inositol 4-phosphate + Orthophosphate (R04404, EC 3.1.3.36). Catalysed by inositol polyphosphate 5-phosphatase INPP5B/F: Ocrl (123705788); inositol polyphosphate 5-phosphatase INPP5E: INPP5E (123695779); synaptojanin: Synj (123693983).
* 1-Phosphatidyl-1D-myo-inositol 4-phosphate => 1-Phosphatidyl-1D-myo-inositol 3,4-bisphosphate. ATP + 1-Phosphatidyl-1D-myo-inositol 4-phosphate <=> ADP + 1-Phosphatidyl-1D-myo-inositol 3,4-bisphosphate (R05795, EC 2.7.1.154). Catalysed by phosphatidylinositol-4-phosphate 3-kinase: Pi3K68D.
* 1-Phosphatidyl-1D-myo-inositol 3,5-bisphosphate => 1-Phosphatidyl-1D-myo-inositol 5-phosphate. 1-Phosphatidyl-1D-myo-inositol 3,5-bisphosphate + H2O <=> 1-Phosphatidyl-1D-myo-inositol 5-phosphate + Orthophosphate (R10928, EC 3.1.3.95). Catalysed by myotubularin-related protein 1/2: mtm (123703616); myotubularin-related protein 6/7/8: Mtmr6 (123701319).
* 1-Phosphatidyl-1D-myo-inositol 5-phosphate => 1-Phosphatidyl-D-myo-inositol 4,5-bisphosphate. ATP + 1-Phosphatidyl-1D-myo-inositol 5-phosphate <=> ADP + 1-Phosphatidyl-D-myo-inositol 4,5-bisphosphate (R05803, EC 2.7.1.149). Catalysed by 1-phosphatidylinositol-5-phosphate 4-kinase: PIP4K (123698347).
* 1-Phosphatidyl-D-myo-inositol 4,5-bisphosphate => Phosphatidylinositol-3,4,5-trisphosphate. ATP + 1-Phosphatidyl-D-myo-inositol 4,5-bisphosphate <=> ADP + Phosphatidylinositol-3,4,5-trisphosphate (R04545, EC 2.7.1.153). Catalysed by phosphatidylinositol-4,5-bisphosphate 3-kinase catalytic subunit alpha/beta/delta: Pi3K92E (123691038).
* Phosphatidylinositol-3,4,5-trisphosphate => 1-Phosphatidyl-1D-myo-inositol 3,4-bisphosphate. Phosphatidylinositol-3,4,5-trisphosphate + H2O <=> 1-Phosphatidyl-1D-myo-inositol 3,4-bisphosphate + Orthophosphate (R09827, EC 3.1.3.36). Catalysed by inositol polyphosphate 5-phosphatase INPP5B/F: Ocrl; inositol polyphosphate 5-phosphatase INPP5E: INPP5E; synaptojanin: Synj.
* 1-Phosphatidyl-1D-myo-inositol 3,5-bisphosphate => 1-Phosphatidyl-1D-myo-inositol 3-phosphate. 1-Phosphatidyl-1D-myo-inositol 3,5-bisphosphate + H2O <=> 1-Phosphatidyl-1D-myo-inositol 3-phosphate + Orthophosphate (R12124, EC 3.1.3.-). Catalysed by phosphatidylinositol 3,5-bisphosphate 5-phosphatase: FIG4 (123693985).
* 1-Phosphatidyl-1D-myo-inositol 4-phosphate => 1-Phosphatidyl-D-myo-inositol. 1-Phosphatidyl-1D-myo-inositol 4-phosphate + H2O <=> 1-Phosphatidyl-D-myo-inositol + Orthophosphate (R11680, EC 3.1.3.-). Catalysed by phosphatidylinositol 4-phosphatase: Sac1 (123701677); phosphatidylinositol 4-phosphatase: sp3 (123702766).
* D-myo-Inositol 1,4,5-trisphosphate => 1D-myo-Inositol 1,4-bisphosphate. D-myo-Inositol 1,4,5-trisphosphate + H2O <=> 1D-myo-Inositol 1,4-bisphosphate + Orthophosphate (R03394, EC 3.1.3.56). Catalysed by inositol polyphosphate 5-phosphatase INPP5J/K: 123696315.
* 1D-myo-Inositol 1,4-bisphosphate => myo-Inositol 4-phosphate. 1D-myo-Inositol 1,4-bisphosphate + H2O <=> myo-Inositol 4-phosphate + Orthophosphate (R03393, EC 3.1.3.57). Catalysed by inositol polyphosphate 1-phosphatase: Ipp.
* myo-Inositol 4-phosphate => myo-Inositol. myo-Inositol 4-phosphate + H2O <=> myo-Inositol + Orthophosphate (R01186, EC 3.1.3.25). Catalysed by myo-inositol-1(or 4)-monophosphatase: 123695299.
* D-myo-Inositol 1,4,5-trisphosphate => 1D-myo-Inositol 1,4,5,6-tetrakisphosphate. ATP + D-myo-Inositol 1,4,5-trisphosphate <=> ADP + 1D-myo-Inositol 1,4,5,6-tetrakisphosphate (R05800, EC 2.7.1.151). Catalysed by inositol-polyphosphate multikinase: Ipk2.
* 1D-myo-Inositol 1,4,5,6-tetrakisphosphate => 1D-myo-Inositol 1,3,4,5,6-pentakisphosphate. ATP + 1D-myo-Inositol 1,4,5,6-tetrakisphosphate <=> ADP + 1D-myo-Inositol 1,3,4,5,6-pentakisphosphate (R05801, EC 2.7.1.151). Catalysed by inositol-polyphosphate multikinase: Ipk2.
* 1D-myo-Inositol 1,3,4,5-tetrakisphosphate => D-myo-Inositol 1,4,5-trisphosphate. 1D-myo-Inositol 1,3,4,5-tetrakisphosphate + H2O <=> D-myo-Inositol 1,4,5-trisphosphate + Orthophosphate (R03434, EC 3.1.3.62). Catalysed by multiple inositol-polyphosphate phosphatase / 2,3-bisphosphoglycerate 3-phosphatase: 123691436, 123692390, 123692644, 123696296.
* 1D-myo-Inositol 1,3,4-trisphosphate => 1D-myo-Inositol 1,3,4,5-tetrakisphosphate. ATP + 1D-myo-Inositol 1,3,4-trisphosphate <=> ADP + 1D-myo-Inositol 1,3,4,5-tetrakisphosphate (R03428, EC 2.7.1.159). Catalysed by inositol-1,3,4-trisphosphate 5/6-kinase / inositol-tetrakisphosphate 1-kinase: 123697388.
* Phytic acid => 1-Diphosinositol pentakisphosphate. ATP + Phytic acid <=> ADP + 1-Diphosinositol pentakisphosphate (R05799, EC 2.7.4.24). Catalysed by inositol-hexakisphosphate/diphosphoinositol-pentakisphosphate 1-kinase: l(1)G0196 (123691415).
* 1-Diphosinositol pentakisphosphate => 1D-myo-Inositol 1,5-bis(diphosphate) 2,3,4,6-tetrakisphosphate. ATP + 1-Diphosinositol pentakisphosphate <=> ADP + 1D-myo-Inositol 1,5-bis(diphosphate) 2,3,4,6-tetrakisphosphate (R10548, EC 2.7.4.21). Catalysed by inositol-hexakisphosphate 5-kinase: Ip6k (123696344).
* Phytic acid => 5-PP-InsP5. ATP + Phytic acid <=> ADP + 5-PP-InsP5 (R09087, EC 2.7.4.21). Catalysed by inositol-hexakisphosphate 5-kinase: Ip6k.
* 5-PP-InsP5 => 1D-myo-Inositol 1,5-bis(diphosphate) 2,3,4,6-tetrakisphosphate. ATP + 5-PP-InsP5 <=> ADP + 1D-myo-Inositol 1,5-bis(diphosphate) 2,3,4,6-tetrakisphosphate (R08964, EC 2.7.4.24). Catalysed by inositol-hexakisphosphate/diphosphoinositol-pentakisphosphate 1-kinase: l(1)G0196.
* 1D-myo-Inositol 3,4,5,6-tetrakisphosphate <=> 1D-myo-Inositol 1,3,4,5,6-pentakisphosphate. ATP + 1D-myo-Inositol 3,4,5,6-tetrakisphosphate <=> ADP + 1D-myo-Inositol 1,3,4,5,6-pentakisphosphate (R03479, EC 2.7.1.134). Catalysed by inositol-1,3,4-trisphosphate 5/6-kinase / inositol-tetrakisphosphate 1-kinase: 123697388.
* D-Glucose 6-phosphate <=> 1D-myo-Inositol 3-phosphate (R07324, EC 5.5.1.4). Catalysed by myo-inositol-1-phosphate synthase: Inos (123697687).

[Modules complete in this genome]
* Inositol phosphate metabolism, PI=> PIP2 => Ins(1,4,5)P3 => Ins(1,3,4,5)P4 (M00130)
* Inositol phosphate metabolism, Ins(1,3,4)P3 => phytate (M00132)
